# Porphyrin metabolism - Serratia grimesii
KEGG pathway sgri00860
Organism: Serratia grimesii (Prokaryotes > Bacteria > Enterobacteria > Serratia)
Derived from the reference map by orthology, which does not show that the pathway is active here.
Only part of this genome's gene assignments is listed here.
Class: Metabolism > Metabolism of cofactors and vitamins

Heme biosynthesis, plants and bacteria, glutamate => heme (module M00121, complete in this genome):
Step 1: L-Glutamate => L-Glutamyl-tRNA(Glu). tRNA(Glu) + L-Glutamate + ATP <=> L-Glutamyl-tRNA(Glu) + Diphosphate + AMP (R05578, EC 6.1.1.17). Catalysed by glutamyl-tRNA synthetase: gltX (SGBXF1_03489).
Step 2: L-Glutamyl-tRNA(Glu) => (S)-4-Amino-5-oxopentanoate. L-Glutamyl-tRNA(Glu) + NADPH + H+ <=> (S)-4-Amino-5-oxopentanoate + tRNA(Glu) + NADP+ (R04109, EC 1.2.1.70). Catalysed by glutamyl-tRNA reductase: hemA (SGBXF1_02019).
Step 3: (S)-4-Amino-5-oxopentanoate => 5-Aminolevulinate. 5-Aminolevulinate <=> (S)-4-Amino-5-oxopentanoate (R02272, EC 5.4.3.8). Catalysed by glutamate-1-semialdehyde 2,1-aminomutase: hemL (SGBXF1_00715), kanB (SGBXF1_03988).
Step 4: 5-Aminolevulinate => Porphobilinogen. 2 5-Aminolevulinate <=> Porphobilinogen + 2 H2O (R00036, EC 4.2.1.24). Catalysed by porphobilinogen synthase: hemB (SGBXF1_00273).
Step 5: Porphobilinogen => Hydroxymethylbilane. 4 Porphobilinogen + H2O <=> Hydroxymethylbilane + 4 Ammonia (R00084, EC 2.5.1.61). Catalysed by hydroxymethylbilane synthase: hemC (SGBXF1_00193).
Step 6: Hydroxymethylbilane => Uroporphyrinogen III. Hydroxymethylbilane <=> Uroporphyrinogen III + H2O (R03165, EC 4.2.1.75). Catalysed by uroporphyrinogen-III synthase: hemD (SGBXF1_00192).
Step 7: Uroporphyrinogen III => Coproporphyrinogen III. Uroporphyrinogen III <=> Coproporphyrinogen III + 4 CO2 (R03197, EC 4.1.1.37). Catalysed by uroporphyrinogen decarboxylase: hemE (SGBXF1_00311).
Step 8: Coproporphyrinogen III => Protoporphyrinogen IX. Coproporphyrinogen III + Oxygen <=> Protoporphyrinogen IX + 2 CO2 + 2 H2O (R03220, EC 1.3.3.3). Catalysed by coproporphyrinogen III oxidase: hemF (SGBXF1_03540). Alternatively: Coproporphyrinogen III + 2 S-Adenosyl-L-methionine <=> Protoporphyrinogen IX + 2 CO2 + 2 L-Methionine + 2 5'-Deoxyadenosine (R06895, EC 1.3.98.3). Catalysed by oxygen-independent coproporphyrinogen III oxidase: hemN_2 (SGBXF1_04778).
Step 9: Protoporphyrinogen IX => Protoporphyrin. Protoporphyrinogen IX + 3 Quinone <=> Protoporphyrin + 3 Hydroquinone (R09489, EC 1.3.5.3). Catalysed by menaquinone-dependent protoporphyrinogen oxidase: hemG (SGBXF1_00284).
Step 10: Protoporphyrin => Heme. Protoporphyrin + Fe2+ <=> Heme + 2 H+ (R00310, EC 4.98.1.1). Catalysed by protoporphyrin/coproporphyrin ferrochelatase: hemH (SGBXF1_01062).

Siroheme biosynthesis, glutamyl-tRNA => siroheme (module M00846, complete in this genome):
Step 1: L-Glutamyl-tRNA(Glu) => (S)-4-Amino-5-oxopentanoate. Reaction R04109 (hemA), as in step 2 of module M00121.
Step 2: (S)-4-Amino-5-oxopentanoate => 5-Aminolevulinate. Reaction R02272 (hemL, kanB), as in step 3 of module M00121.
Step 3: 5-Aminolevulinate => Porphobilinogen. Reaction R00036 (hemB), as in step 4 of module M00121.
Step 4: Porphobilinogen => Hydroxymethylbilane. Reaction R00084 (hemC), as in step 5 of module M00121.
Step 5: Hydroxymethylbilane => Uroporphyrinogen III. Reaction R03165 (hemD), as in step 6 of module M00121.
Step 6: Uroporphyrinogen III => Precorrin 2. 2 S-Adenosyl-L-methionine + Uroporphyrinogen III <=> 2 S-Adenosyl-L-homocysteine + Precorrin 2 (R03194, EC 2.1.1.107). Catalysed by uroporphyrin-III C-methyltransferase / precorrin-2 dehydrogenase / sirohydrochlorin ferrochelatase: cysG_1 (SGBXF1_00746), cysG_2 (SGBXF1_04538); uroporphyrin-III C-methyltransferase: hemX (SGBXF1_00191).
Step 7: Precorrin 2 => Sirohydrochlorin. Precorrin 2 + NAD+ <=> Sirohydrochlorin + NADH + H+ (R03947, EC 1.3.1.76). Catalysed by uroporphyrin-III C-methyltransferase / precorrin-2 dehydrogenase / sirohydrochlorin ferrochelatase: cysG_1, cysG_2.
Step 8: Sirohydrochlorin => Siroheme. Siroheme + 2 H+ <=> Fe2+ + Sirohydrochlorin (R02864, EC 4.99.1.4). Catalysed by uroporphyrin-III C-methyltransferase / precorrin-2 dehydrogenase / sirohydrochlorin ferrochelatase: cysG_1, cysG_2.

Further reactions:
* Cob(II)yrinate a,c diamide => Adenosyl cobyrinate a,c diamide. 2 ATP + 2 Cob(II)yrinate a,c diamide + [Reduced NADPH---hemoprotein reductase] <=> 2 Triphosphate + 2 Adenosyl cobyrinate a,c diamide + [Oxidized NADPH---hemoprotein reductase] (R12184, EC 2.5.1.17). Catalysed by cob(I)alamin adenosyltransferase: btuR (SGBXF1_02711).
* Coproporphyrin III => Fe-coproporphyrin III. Fe-coproporphyrin III + 2 H+ <=> Coproporphyrin III + Fe2+ (R11329, EC 4.99.1.9). Catalysed by protoporphyrin/coproporphyrin ferrochelatase: hemH.
* Cob(I)yrinate a,c diamide => Adenosyl cobyrinate a,c diamide. Cob(I)yrinate a,c diamide + ATP <=> Adenosyl cobyrinate a,c diamide + Triphosphate (R05220, EC 2.5.1.17). Catalysed by cob(I)alamin adenosyltransferase: btuR.
* Uroporphyrinogen I => Coproporphyrinogen I. Uroporphyrinogen I <=> Coproporphyrinogen I + 4 CO2 (R04972, EC 4.1.1.37). Catalysed by uroporphyrinogen decarboxylase: hemE.
* Fe2+ => Fe3+. Oxygen + 4 Fe2+ + 4 H+ <=> 4 Fe3+ + 2 H2O (R00078, EC 1.16.3.1). Catalysed by bacterioferritin: bfr (SGBXF1_04491).
* Heme => Heme O. Heme + H2O + trans,trans-Farnesyl diphosphate <=> Heme O + Diphosphate (R07411, EC 2.5.1.141). Catalysed by heme o synthase: cyoE (SGBXF1_01005).
* Cob(I)alamin => Cobamide coenzyme. ATP + Cob(I)alamin <=> Triphosphate + Cobamide coenzyme (R01492, EC 2.5.1.17). Catalysed by cob(I)alamin adenosyltransferase: btuR.
* Cobinamide => Adenosyl cobinamide. ATP + Cobinamide <=> Triphosphate + Adenosyl cobinamide (R07268, EC 2.5.1.17). Catalysed by cob(I)alamin adenosyltransferase: btuR.

Modules complete in this genome:
* Heme biosynthesis, plants and bacteria, glutamate => heme (M00121)
* Siroheme biosynthesis, glutamyl-tRNA => siroheme (M00846)
